A KEGG organism pathway
Organism: Stutzerimonas zhaodongensis (Prokaryotes > Bacteria > other Gammaproteobacteria > Stutzerimonas)
Genes are placed on KEGG's reference pathway by orthology. The organism may not use every step.

Genes
- KQ248_09915: D-alanine--D-alanine ligase [K01921; EC 6.3.2.4]
- alr (KQ248_08980): alanine racemase [K01775; EC 5.1.1.1]
- KQ248_09885: UDP-N-acetylmuramoyl-tripeptide--D-alanyl-D-alanine ligase [K01929; EC 6.3.2.10]
- mraY (KQ248_09890): phospho-N-acetylmuramoyl-pentapeptide-transferase [K01000; EC 2.7.8.13]
- murG (KQ248_09905): undecaprenyldiphospho-muramoylpentapeptide beta-N-acetylglucosaminyltransferase [K02563; EC 2.4.1.227]

Name of this pathway: Vancomycin resistance - Stutzerimonas zhaodongensis
KEGG pathway pzd01502
Class: Human Diseases > Drug resistance: antimicrobial
